One subsystem of AGORA2 Bacillus clausii KSM K16, a genome-scale metabolic model of Bacillus clausii KSM K16, version 2.01: 26 reactions and 28 genes.

reaction | equation | compartment | EC | gene rule | PMID
1-Pyrroline-4-hydroxy-2-carboxylate aminohydrolase (decyclizing) | 1-Pyrroline-4-hydroxy-2-carboxylate + H2O + H+ <-> 2,5-Dioxopentanoate + Ammonium | cytosol | 3.5.4.22 | g.2880.peg.3898 | -
N-acetylornithine carbamoyltransferase | N(2)-acetyl-L-ornithine + Carbamoyl phosphate -> N-Acetyl-L-citrulline + phosphate | cytosol | 2.1.3.9 | 66692.3.peg.2240 | -
acetylornithine transaminase | N(2)-acetyl-L-ornithine + 2-Oxoglutarate <-> 2-acetamido-5-oxopentanoate + L-glutamate | cytosol | 2.6.1.11 | 66692.6.2731_7.peg | -
glutamate 5-kinase | ATP + L-glutamate -> ADP + L-Glutamate 5-phosphate | cytosol | 2.7.2.11 | 66692.6.1879.peg | -
ornithine transacetylase | N(2)-acetyl-L-ornithine + L-glutamate <-> N-acetyl-L-glutamate(2-) + Ornithine | cytosol | 2.3.1.35 | 66692.6.3742.peg or 66692.6.599.peg | -
acetylglutamate kinase | N-acetyl-L-glutamate(2-) + ATP -> N-acetyl-L-gamma-glutamyl phosphate(3-) + ADP | cytosol | 2.7.2.8 | 66692.6.2730_19_1.peg | -
putative succinylornthine synthesis (hypothetical reaction) | Ornithine + Succinate -> H2O + N2-Succinyl-L-ornithine | cytosol | - | - | -
ornithine transaminase | 2-Oxoglutarate + Ornithine -> L-Glutamate 5-semialdehyde + L-glutamate | cytosol | 2.6.1.13 | g.2880.peg.1584 | -
Adenosylmethionine Decarboxylase | S-Adenosyl-L-methionine + H+ <-> S-Adenosylmethioninamine + CO2 | cytosol | 4.1.1.50 | g.2880.peg.2931 | -
allophanate hydrolase | Allophanate + H2O + 3 H+ -> 2 CO2 + 2 Ammonium | cytosol | 3.5.1.54 | g.2880.peg.3723 and g.2880.peg.3809 | -
arginine decarboxylase | L-arginine + H+ -> agmatinium(2+) + CO2 | cytosol | 4.1.1.19 | g.2880.peg.1473 | -
agmatinase | agmatinium(2+) + H2O -> Putrescine + Urea | cytosol | 3.5.3.11 | g.2880.peg.3899 | -
L-Erythro-4-Hydroxyglutamate:2-Oxoglutarate Aminotransferase | 2-Oxoglutarate + erythro-4-hydroxy-L-glutamate(1-) -> 4-hydroxy-2-oxoglutarate(2-) + L-glutamate | cytosol | 2.6.1.1 | g.2880.peg.2658 or g.2880.peg.2688 or g.2880.peg.2284 | -
2-dehydro-3-deoxy-phosphogluconate aldolase | 4-hydroxy-2-oxoglutarate(2-) <-> glyoxylate + Pyruvate | cytosol | 4.1.2.14 | ((g.2880.peg.3779 or g.2880.peg.2328) and (g.2880.peg.3779 or g.2880.peg.2328)) or (g.2880.peg.3779 or g.2880.peg.2328) | -
gamma-glutamyl-gamma aminobutyric acid dehydrogenase | gamma-glutamyl-gamma-butyraldehyde + H2O + NADP+ <-> gamma-glutamyl-gamma aminobutyric acid + 2 H+ + NADPH | cytosol | 1.2.1.- | g.2880.peg.1649 | -
Gamma-glutamyl-gamma aminobutyric acid dehydrogenase, NAD | gamma-glutamyl-gamma-butyraldehyde + H2O + NAD+ <-> gamma-glutamyl-gamma aminobutyric acid + 2 H+ + NADH | cytosol | 1.2.1.- | g.2880.peg.1649 | -
methylthioadenosine nucleosidase | 5-Methylthioadenosine + H2O -> 5-Methylthio-D-ribose + Adenine | cytosol | 3.2.2.16 | g.2880.peg.811 and g.2880.peg.811 | -
Nitric Oxide Synthase (Intermediate Forming) | L-arginine + H+ + NADPH + O2 -> H2O + NADP+ + N-(omega)-Hydroxyarginine | cytosol | 1.14.13.39 | g.2880.peg.55 | -
N-(omega)-Hydroxyarginine,NADPH:oxygen oxidoreductase (nitric-oxide-forming) | NADPH + 2 N-(omega)-Hydroxyarginine + 2 O2 -> 2 L-citrulline + 2 H2O + H+ + NADP+ + 2 Nitric oxide | cytosol | 1.14.13.165 | g.2880.peg.55 | -
L-ProlineNADP+ 5-oxidoreductase | NADP+ + L-proline <-> 1-Pyrroline-5-carboxylate + 2 H+ + NADPH | cytosol | 1.5.1.2 | 66692.3.peg.1713 or 66692.3.peg.866 | -
L-ProlineNAD+ 5-Oxidoreductase | NAD+ + L-proline -> 1-Pyrroline-5-carboxylate + 2 H+ + NADH | cytosol | 1.5.1.2, 1.5.99.8 | g.2880.peg.817 or g.2880.peg.434 | -
Proline Dehydrogenase | FAD + L-proline -> 1-Pyrroline-5-carboxylate + FADH2 + H+ | cytosol | 1.5.-.-, 1.5.99.8 | g.2880.peg.1920 or g.2880.peg.755 | -
Proline dehydrogenase (trans-4-Hydroxy-L-proline) | trans-4-hydroxy-L-proline + FAD <-> L-1-Pyrroline-3-hydroxy-5-carboxylate + FADH2 + H+ | cytosol | 1.5.99.8 | g.2880.peg.755 or g.2880.peg.1920 | -
Spermidine acetyltransferase | Acetyl-CoA + Spermidine -> N(1)-acetylspermidinium(2+) + CoA + H+ | cytosol | 2.3.1.57 | g.2880.peg.981 | -
Spermidine acetyltransferase (N8) | Acetyl-CoA + Spermidine -> CoA + H+ + N(8)-acetylspermidinium(2+) | cytosol | 2.3.1.57, 2.6.1.29 | g.2880.peg.981 | -
N-succinyl-L-citrulline desuccinylase (spontaneous) | H2O + N-succinyl-L-citrulline -> L-citrulline + H+ + Succinate | cytosol | - | - | -

Genes: g.2880.peg.3898, 66692.6.2730_19_1.peg, 66692.3.peg.2240, 66692.6.2731_7.peg, g.2880.peg.2931, g.2880.peg.3899, g.2880.peg.3723, g.2880.peg.3809, g.2880.peg.1473, g.2880.peg.3779, g.2880.peg.2328, g.2880.peg.2658, g.2880.peg.2688, g.2880.peg.2284, g.2880.peg.1649, 66692.6.1879.peg, g.2880.peg.811, g.2880.peg.55, g.2880.peg.1584, 66692.6.3742.peg, 66692.6.599.peg, 66692.3.peg.1713, 66692.3.peg.866, g.2880.peg.817, g.2880.peg.434, g.2880.peg.1920, g.2880.peg.755, g.2880.peg.981

Subsystem: Arginine and proline metabolism